Pectin degradation in Phyllobacterium pellucidum

Class: Glycan metabolism. Proteins placed by automatic annotation (unreviewed entries).

Sub-pathway: 2-dehydro-3-deoxy-D-gluconate from pectin
Step 4 of 5: 5-dehydro-4-deoxy-D-glucuronate isomerase (EC 5.3.1.17). Genes: kduI (HQ945_17025, A0A849VSJ1)
  5-dehydro-4-deoxy-D-glucuronate = 3-deoxy-D-glycero-2,5-hexodiulosonate [RHEA:23896]
